# RNA biosynthesis > RNA polymerase II-dependent transcription > transcription co-activation > TFIId complex > component TAF4

Organism: Physcomitrium patens
Source: MapMan bin assignment (MapMan store resource 542)

Genes assigned to this bin (1):
- pp3c4_10340v3.1

Identifier: 15.3.4.2.4
Parent bin: RNA biosynthesis > RNA polymerase II-dependent transcription > transcription co-activation > TFIId complex
